Organism: Eleutherodactylus coqui. Proteins placed by automatic annotation (unreviewed entries).

Member: medium-chain acyl-CoA dehydrogenase (EC 1.3.8.7). Genes: GDO78_014028 (A0A8J6EF14)
  hexanoyl-CoA + oxidized [electron-transfer flavoprotein] + H(+) = (2E)-hexenoyl-CoA + reduced [electron-transfer flavoprotein] [RHEA:43464]
  oxidized [electron-transfer flavoprotein] + hexadecanoyl-CoA + H(+) = (2E)-hexadecenoyl-CoA + reduced [electron-transfer flavoprotein] [RHEA:43448]
  tetradecanoyl-CoA + oxidized [electron-transfer flavoprotein] + H(+) = (2E)-tetradecenoyl-CoA + reduced [electron-transfer flavoprotein] [RHEA:47316]
  dodecanoyl-CoA + oxidized [electron-transfer flavoprotein] + H(+) = (2E)-dodecenoyl-CoA + reduced [electron-transfer flavoprotein] [RHEA:47296]
  a medium-chain 2,3-saturated fatty acyl-CoA + oxidized [electron-transfer flavoprotein] + H(+) = a medium-chain (2E)-enoyl-CoA + reduced [electron-transfer flavoprotein] [RHEA:14477]
  pentanoyl-CoA + oxidized [electron-transfer flavoprotein] + H(+) = (2E)-pentenoyl-CoA + reduced [electron-transfer flavoprotein] [RHEA:43456]
  decanoyl-CoA + oxidized [electron-transfer flavoprotein] + H(+) = (2E)-decenoyl-CoA + reduced [electron-transfer flavoprotein] [RHEA:48176]
  octanoyl-CoA + oxidized [electron-transfer flavoprotein] + H(+) = (2E)-octenoyl-CoA + reduced [electron-transfer flavoprotein] [RHEA:48180]
Member: medium-chain acyl-CoA dehydrogenase (EC 1.3.8.7). Genes: GDO78_014028 (A0A8J6EF37)
  hexanoyl-CoA + oxidized [electron-transfer flavoprotein] + H(+) = (2E)-hexenoyl-CoA + reduced [electron-transfer flavoprotein] [RHEA:43464]
  tetradecanoyl-CoA + oxidized [electron-transfer flavoprotein] + H(+) = (2E)-tetradecenoyl-CoA + reduced [electron-transfer flavoprotein] [RHEA:47316]
  oxidized [electron-transfer flavoprotein] + hexadecanoyl-CoA + H(+) = (2E)-hexadecenoyl-CoA + reduced [electron-transfer flavoprotein] [RHEA:43448]
  dodecanoyl-CoA + oxidized [electron-transfer flavoprotein] + H(+) = (2E)-dodecenoyl-CoA + reduced [electron-transfer flavoprotein] [RHEA:47296]
  a medium-chain 2,3-saturated fatty acyl-CoA + oxidized [electron-transfer flavoprotein] + H(+) = a medium-chain (2E)-enoyl-CoA + reduced [electron-transfer flavoprotein] [RHEA:14477]
  pentanoyl-CoA + oxidized [electron-transfer flavoprotein] + H(+) = (2E)-pentenoyl-CoA + reduced [electron-transfer flavoprotein] [RHEA:43456]
  decanoyl-CoA + oxidized [electron-transfer flavoprotein] + H(+) = (2E)-decenoyl-CoA + reduced [electron-transfer flavoprotein] [RHEA:48176]
  octanoyl-CoA + oxidized [electron-transfer flavoprotein] + H(+) = (2E)-octenoyl-CoA + reduced [electron-transfer flavoprotein] [RHEA:48180]
Member: long-chain-acyl-CoA dehydrogenase (EC 1.3.8.8). Genes: GDO78_018314 (A0A8J6EJJ6)
  hexanoyl-CoA + oxidized [electron-transfer flavoprotein] + H(+) = (2E)-hexenoyl-CoA + reduced [electron-transfer flavoprotein] [RHEA:43464]
  tetradecanoyl-CoA + oxidized [electron-transfer flavoprotein] + H(+) = (2E)-tetradecenoyl-CoA + reduced [electron-transfer flavoprotein] [RHEA:47316]
  oxidized [electron-transfer flavoprotein] + hexadecanoyl-CoA + H(+) = (2E)-hexadecenoyl-CoA + reduced [electron-transfer flavoprotein] [RHEA:43448]
  dodecanoyl-CoA + oxidized [electron-transfer flavoprotein] + H(+) = (2E)-dodecenoyl-CoA + reduced [electron-transfer flavoprotein] [RHEA:47296]
  decanoyl-CoA + oxidized [electron-transfer flavoprotein] + H(+) = (2E)-decenoyl-CoA + reduced [electron-transfer flavoprotein] [RHEA:48176]
  octanoyl-CoA + oxidized [electron-transfer flavoprotein] + H(+) = (2E)-octenoyl-CoA + reduced [electron-transfer flavoprotein] [RHEA:48180]
  a long-chain 2,3-saturated fatty acyl-CoA + oxidized [electron-transfer flavoprotein] + H(+) = a long-chain (2E)-enoyl-CoA + reduced [electron-transfer flavoprotein] [RHEA:17721]
  eicosanoyl-CoA + oxidized [electron-transfer flavoprotein] + H(+) = (2E)-eicosenoyl-CoA + reduced [electron-transfer flavoprotein] [RHEA:47236]
  octadecanoyl-CoA + oxidized [electron-transfer flavoprotein] + H(+) = (2E)-octadecenoyl-CoA + reduced [electron-transfer flavoprotein] [RHEA:47240]
  oxidized [electron-transfer flavoprotein] + (9Z)-octadecenoyl-CoA + H(+) = (2E,9Z)-octadecadienoyl-CoA + reduced [electron-transfer flavoprotein] [RHEA:47300]
  docosanoyl-CoA + oxidized [electron-transfer flavoprotein] + H(+) = (2E)-docosenoyl-CoA + reduced [electron-transfer flavoprotein] [RHEA:47228]
  (5Z)-tetradecenoyl-CoA + oxidized [electron-transfer flavoprotein] + H(+) = (2E,5Z)-tetradecadienoyl-CoA + reduced [electron-transfer flavoprotein] [RHEA:47448]
  tetracosanoyl-CoA + oxidized [electron-transfer flavoprotein] + H(+) = (2E)-tetracosenoyl-CoA + reduced [electron-transfer flavoprotein] [RHEA:47232]

Pathway: mitochondrial fatty acid beta-oxidation (lipid metabolism) in Eleutherodactylus coqui.
